# Radiobacillus deserti TKL69

Carbohydrate-active enzymes of this genome, by CAZy family (locus or protein name [GenBank protein]).
Taxonomy ID: 2594883
Lineage: cellular organisms; Bacteria; Bacillati; Bacillota; Bacilli; Caryophanales; Bacillaceae; Radiobacillus
Glycoside Hydrolases (GH) in 44 proteins; GlycosylTransferases (GT) in 33 proteins; Polysaccharide Lyases (PL) in 2 proteins; Carbohydrate Esterases (CE) in 6 proteins; Carbohydrate-Binding Modules (CBM) in 20 proteins

GH1 (7): FN924_02700 (AscB) [QDP39198.1]; FN924_06615 (AscB) [QDP39865.1]; FN924_18360 (AscB) [QDP41959.1]; FN924_17600 [QDP41826.1]; FN924_17395 [QDP41790.1]; FN924_06410 [QDP39829.1]; FN924_07045 [QDP39943.1]
GH2+CBM6 (1): FN924_15240 [QDP41417.1]
GH3 (1): FN924_15050 [QDP41382.1]
GH3+CBM6 (1): FN924_13440 [QDP41106.1]
GH4 (3): FN924_01385 [QDP38984.1]; FN924_02750 [QDP39207.1]; FN924_17595 [QDP41825.1]
GH5+CBM17+CBM28 (1): FN924_16515 [QDP42240.1]
GH10 (1): FN924_15225 [QDP41415.1]
GH13 (3): FN924_01410 (TreC) [QDP38988.1]; FN924_06015 [QDP39767.1]; FN924_17885 [QDP41877.1]
GH13+CBM20 (1): FN924_09390 [QDP40372.1]
GH16 (1): FN924_18295 [QDP42265.1]
GH18 (1): FN924_15650 [QDP41482.1]
GH23 (2): FN924_01765 [QDP39046.1]; FN924_11835 [QDP40816.1]
GH31 (1): FN924_13445 (YicI) [QDP41107.1]
GH36 (1): FN924_05270 [QDP39637.1]
GH38 (1): FN924_18575 [QDP41997.1]
GH39 (1): FN924_15250 [QDP41419.1]
GH42 (2): FN924_05275 [QDP39638.1]; FN924_18145 [QDP41924.1]
GH43 (1): FN924_02110 [QDP39106.1]
GH43+CBM91 (1): FN924_15195 [QDP41410.1]
GH51 (2): FN924_02105 [QDP39105.1]; FN924_02085 [QDP39101.1]
GH67 (1): FN924_15285 [QDP42219.1]
GH73 (1): FN924_16295 [QDP41592.1]
GH81+CBM6+CBM56 (1): FN924_05130 [QDP39613.1]
GH126 (1): FN924_13435 [QDP41105.1]
GH127 (1): FN924_04340 [QDP39470.1]
GH171 (1): FN924_15055 [QDP41383.1]
GHnc (1): FN924_13820 [QDP41169.1]
GT2 (10): FN924_03290 [QDP39301.1]; FN924_01980 [QDP39084.1]; FN924_17740 [QDP41851.1]; FN924_16440 [QDP41618.1]; FN924_14845 [QDP41348.1]; FN924_14430 [QDP41275.1]; FN924_14440 [QDP41277.1]; FN924_15520 [QDP42227.1]; FN924_13430 [QDP41104.1]; FN924_18300 [QDP41947.1]
GT4 (11): FN924_03265 [QDP39297.1]; FN924_03270 [QDP39298.1]; FN924_03250 [QDP39294.1]; FN924_09460 [QDP40385.1]; FN924_15630 [QDP41478.1]; FN924_15510 [QDP41458.1]; FN924_15515 [QDP41459.1]; FN924_09350 [QDP40365.1]; FN924_14435 [QDP41276.1]; FN924_09750 (BshA) [QDP40440.1]; FN924_14420 [QDP41273.1]
GT26 (1): FN924_16310 [QDP41595.1]
GT28 (2): FN924_05185 [QDP39623.1]; FN924_07170 [QDP39964.1]
GT51 (4): FN924_09680 [QDP40427.1]; FN924_05860 [QDP42109.1]; FN924_12240 [QDP40889.1]; FN924_16845 [QDP41695.1]
GT119 (3): FN924_07880 (SpovE) [QDP40091.1]; FN924_07675 (FtsW) [QDP40053.1]; FN924_06240 [QDP39803.1]
GT133 (1): FN924_15505 [QDP41457.1]
GTnc (1): FN924_03275 [QDP42076.1]
PL9 (1): FN924_09160 (fragment) [QDP40330.1]
PLnc (1): FN924_15495 [QDP41455.1]
CE4 (5): FN924_03535 (PdaA) [QDP39343.1]; FN924_00970 (PdaB) [QDP38925.1]; FN924_06670 [QDP39874.1]; FN924_15735 [QDP41497.1]; FN924_08580 [QDP40223.1]
CE9 (1): FN924_14525 (NagA) [QDP41292.1]
CBM32+GH55 (1): FN924_18375 [QDP41962.1]
CBM34+GH13 (1): FN924_09385 [QDP40371.1]
CBM50 (4): FN924_10350 (SafA) [QDP40553.1]; FN924_09315 [QDP40358.1]; FN924_11365 (SafA) [QDP40732.1]; FN924_10020 [QDP40492.1]
CBM50+CBM50 (2): FN924_17360 [QDP41784.1]; FN924_15580 [QDP41468.1]
CBM50+CBM50+CBM50 (1): FN924_15395 [QDP41441.1]
CBM50+CBM50+CBM50+CBM50+CBM50+CBM50+CBM50+CBM50 (1): FN924_04495 [QDP39498.1]
CBM50+CBM50+GH18 (2): FN924_04450 [QDP39489.1]; FN924_00170 [QDP38795.1]